Organism: Triticum turgidum
Source: MapMan bin assignment (PLAZA 5.0)

Genes assigned to this bin (5):
TRITD1Av1G053500, TRITD1Bv1G061960, TRITD2Av1G019400, TRITD2Bv1G025510, TRITD4Av1G157700

MapMan bin: Phytohormone action > signalling peptides > NCRP (non-cysteine-rich-peptide) category > TDL-peptide activity > TDL-precursor polypeptide
Identifier: 11.10.1.7.1
Parent bin: Phytohormone action > signalling peptides > NCRP (non-cysteine-rich-peptide) category > TDL-peptide activity
